Organism: Flavobacterium araucananum. Proteins placed by automatic annotation (unreviewed entries).

Sub-pathway: 7,8-dihydroneopterin triphosphate from GTP
Step 1 of 1: GTP cyclohydrolase I (EC 3.5.4.16). Genes: folE (B0A64_11780, A0A227P8I9)
  GTP + H2O = 7,8-dihydroneopterin 3'-triphosphate + formate + H(+) [RHEA:17473]

Pathway: 7,8-dihydroneopterin triphosphate biosynthesis (cofactor biosynthesis) in Flavobacterium araucananum.
